Pyruvate metabolism in Bacillus halosaccharovorans DSM 25387
Subsystem of EMBL GEMs Bacillus halosaccharovorans DSM 25387, a genome-scale metabolic model of Bacillus halosaccharovorans DSM 25387. It holds 7 reactions and 5 genes.
The model file names no subsystems; reactions are grouped by the subsystem or pathway that their identifiers have in BiGG, VMH, KEGG or MetaCyc, so a group may be only a fragment of its pathway.

reaction | equation | compartment | EC | gene rule | PMID
Acetate kinase | Acetate + ATP <=> Acetyl phosphate + ADP | cytosol | 2.7.2.15 | WP_078432340.1 | -
Phosphotransacetylase | Acetyl-CoA + Phosphate <=> Acetyl phosphate + CoA | cytosol | 2.3.1.8 | WP_078432049.1 | -
Acetyl-CoA synthetase | Acetate + ATP + CoA => Acetyl-CoA + AMP + Diphosphate | cytosol | 6.2.1.1 | WP_078432322.1 | -
Acetaldehyde dehydrogenase (acetylating) | Acetaldehyde + CoA + NAD+ <=> Acetyl-CoA + H+ + NADH | cytosol | 1.2.1.10 | WP_078435071.1 | -
Aldose reductase (acetol) | Acetol + H+ + NADPH => (S)-Propane-1,2-diol + NADP+ | cytosol | - | - | -
Alcohol dehydrogenase  reverse rxn  acetaldehyde   ethanol | Acetaldehyde + H+ + NADH => Ethanol + NAD+ | cytosol | 1.1.1.71 | WP_078433773.1 | -
Alcohol dehydrogenase (ethanol) | Ethanol + NAD+ <=> Acetaldehyde + H+ + NADH | cytosol | 1.1.1.71 | WP_078433773.1 | -